Organism: Gossypium hirsutum
Source: MapMan bin assignment (PLAZA 5.0)

Genes assigned to this bin (4):
Gohir.A07G214800, Gohir.A09G019000, Gohir.D07G221700, Gohir.D09G018400

MapMan bin: Phytohormone action > auxin > transport > auxin efflux transporter (ABCB19)
Identifier: 11.2.4.3
Parent bin: Phytohormone action > auxin > transport
